XMP biosynthesis via de novo pathway in Streptomyces antnestii

Class: Purine metabolism. Proteins placed by automatic annotation (unreviewed entries).

Sub-pathway: XMP from IMP
Step 1 of 1: IMP dehydrogenase (EC 1.1.1.205). Genes: guaB (EOT10_32840, A0A437P6K7)
  IMP + NAD(+) + H2O = XMP + NADH + H(+) [RHEA:11708]
